Calvin cycle in Arboricoccus pini

Class: Carbohydrate biosynthesis. Proteins placed by automatic annotation (unreviewed entries).

Member: fructose-bisphosphate aldolase (EC 4.1.2.13). Genes: SAMN07250955_12049 (A0A212S247)
  beta-D-fructose 1,6-bisphosphate = D-glyceraldehyde 3-phosphate + dihydroxyacetone phosphate [RHEA:14729]
